L-methionine biosynthesis via de novo pathway in Saccharibacillus sacchari DSM 19268

Class: Amino-acid biosynthesis. Proteins placed by automatic annotation (unreviewed entries).

Sub-pathway: L-homoserine from L-aspartate
Step 1 of 3: aspartate kinase (EC 2.7.2.4). Genes: SacsacDRAFT_0045 (A0A010YS97)
  L-aspartate + ATP = 4-phospho-L-aspartate + ADP [RHEA:23776]
Step 2 of 3: aspartate-semialdehyde dehydrogenase (EC 1.2.1.11). Genes: asd (SacsacDRAFT_0046, A0A011AM76)
  L-aspartate 4-semialdehyde + phosphate + NADP(+) = 4-phospho-L-aspartate + NADPH + H(+) [RHEA:24284]
